EMBL GEMs Rufibacter roseus CCM 8621: Amino acids and related molecules
Organism: Rufibacter roseus CCM 8621
14 reactions and 8 genes.
The model file names no subsystems; reactions are grouped by the subsystem or pathway that their identifiers have in BiGG, VMH, KEGG or MetaCyc, so a group may be only a fragment of its pathway.

1. Arginase (ARGN_1), EC 3.5.3.1
   L-Arginine + H2O => Urea + L Ornithine  (cytosol)
   Genes: WP_066616874.1

2. Ornithine carbamoyltransferase (OCBT_1), EC 2.1.3.3
   Carbamoyl phosphate + L Ornithine <=> L-Citrulline + H+ + Phosphate  (cytosol)

3. Dihydroxy acid dehydratase  2 3 dihydroxy 3 methylpentanoate (DHAD3)
   (R)-2,3-Dihydroxy-3-methylpentanoate => H2O + R 2 Oxo 3 methylpentanoate  (cytosol)

4. Isoleucine dehydrogenase (ILEDHr), EC 1.4.1.20, 1.4.1.9
   H2O + L-Isoleucine + NAD+ <=> H+ + NADH + Ammonium + R 2 Oxo 3 methylpentanoate  (cytosol)
   Genes: WP_066622310.1

5. Imidazole glycerol 3 phosphate synthase (IG3PS_1), EC 2.4.2.-, 4.1.3.-, 4.3.2.
   L-Glutamine + 5-[(5-phospho-1-deoxyribulos-1-ylamino)methylideneamino]-1-(5-phosphoribosyl)imidazole-4-carboxamide => 5-Amino-1-(5-Phospho-D-ribosyl)imidazole-4-carboxamide + D-erythro-1-(Imidazol-4-yl)glycerol 3-phosphate + L-Glutamate + 2 H+  (cytosol)
   Genes: WP_066621984.1

6. Imidazolonepropionase (IZPN_1), EC 3.5.2, 3.5.2.7
   H2O + 4-Imidazolone-5-propanoate => N-Formimidoyl-L-glutamate  (cytosol)
   Genes: WP_066624013.1

7. Methylmalonate semialdehyde dehydrogenase  acylating (MMSDHir)
   CoA + NAD+ + S Methylmalonate semialdehyde => CO2 + NADH + Propanoyl-CoA  (cytosol)

8. Phosphoribosyl AMP cyclohydrolase (PRAMPC_1), EC 3.5.4.19
   H+ + H2O + 1-(5-Phosphoribosyl)-AMP => 1-(5-Phosphoribosyl)-5-[(5-phosphoribosylamino)methylideneamino]imidazole-4-carboxamide  (cytosol)
   Genes: WP_066621986.1

9. O succinylhomoserine lyase  methanethiol (SHSL3), EC 4.2.99.9
   O-Succinyl-L-homoserine + Methanethiol => H+ + L-Methionine + Succinate  (cytosol)

10. L methionine R oxide  H2O2 (METSR_R2)
   Hydrogen peroxide + L-Methionine => H2O + L methionine R oxide  (cytosol)
   Genes: WP_066621490.1

11. L methionine R oxide reductase  trdrd (METSR_R1)
   Reduced thioredoxin + L methionine R oxide => H2O + L-Methionine + Oxidized thioredoxin  (cytosol)
   Genes: WP_066621490.1

12. L methionine S oxide reductase  H2O2 (METSR_S2)
   Hydrogen peroxide + L-Methionine => H2O + L Methionine S oxide  (cytosol)
   Genes: WP_066616054.1

13. L methionine S oxide reductase  trdrd (METSR_S1), EC 1.8.4.13, 1.8.4.14
   Reduced thioredoxin + L Methionine S oxide => H2O + L-Methionine + Oxidized thioredoxin  (cytosol)
   Genes: WP_066616054.1

14. Tryptophanase  L cysteine (TRPAS1), EC 4.4.1.1, 4.4.1.28, 4.4.1.8
   L-Cysteine + H2O => H+ + Hydrogen sulfide + Ammonium + Pyruvate  (cytosol)
   Genes: WP_066619402.1